Mismatch repair - Paenibacillus dendritiformis
KEGG pathway pdy03430
Organism: Paenibacillus dendritiformis (Prokaryotes > Bacteria > Bacilli > Paenibacillus)
Projected from a reference pathway through KEGG orthologs, so not all of it need apply to this organism.
Only part of this genome's gene assignments is listed here.
Class: Genetic Information Processing > Replication and repair

Genes
- ligA (QJQ58_25385): NAD-dependent DNA ligase LigA [K01972; EC 6.5.1.2]
- QJQ58_00625: DNA polymerase III subunit alpha [K02337; EC 2.7.7.7]
- QJQ58_06680: DNA polymerase III subunit alpha [K02337; EC 2.7.7.7]
- dnaN (QJQ58_22725): DNA polymerase III subunit beta [K02338; EC 2.7.7.7]
- holA (QJQ58_13200): DNA polymerase III subunit delta [K02340; EC 2.7.7.7]
- holB (QJQ58_22635): DNA polymerase III subunit delta' [K02341; EC 2.7.7.7]
- dnaX (QJQ58_21920): DNA polymerase III subunit gamma\/tau [K02343; EC 2.7.7.7]
- ssb (QJQ58_22850): single-strand DNA-binding protein [K03111]
- mutS (QJQ58_04730): DNA mismatch repair protein MutS [K03555]
- mutL (QJQ58_04735): DNA mismatch repair protein MutL [K03572]
- xseA (QJQ58_03650): exodeoxyribonuclease VII large subunit [K03601; EC 3.1.11.6]
- xseB (QJQ58_03655): exodeoxyribonuclease VII small subunit [K03602; EC 3.1.11.6]
- QJQ58_02820: 3'-5' exonuclease [K03657; EC 5.6.2.4]
- QJQ58_13610: AAA family ATPase [K03657; EC 5.6.2.4]
- helD (QJQ58_19815): RNA polymerase recycling motor HelD [K03657; EC 5.6.2.4]
- QJQ58_20950: ATP-dependent helicase [K03657; EC 5.6.2.4]
- pcrA (QJQ58_25380): DNA helicase PcrA [K03657; EC 5.6.2.4]
- QJQ58_11260: PolC-type DNA polymerase III [K03763; EC 2.7.7.7]
- QJQ58_19805: DNA adenine methylase [K06223; EC 2.1.1.72]
- recJ (QJQ58_14185): single-stranded-DNA-specific exonuclease [K07462; EC 3.1.-.-]
